# Glycosaminoglycan biosynthesis - heparan sulfate / heparin - Drosophila serrata
KEGG pathway dsr00534
Organism: Drosophila serrata (Eukaryotes > Animals > Insects > Diptera)
Derived from the reference map by orthology, which does not show that the pathway is active here.
Class: Metabolism > Glycan biosynthesis and metabolism

Heparan sulfate (HS) and heparin (Hep) are glycosaminoglycans with repeating disaccharide units that consist of alternating residues of alpha-D-glucosamine (GlcN) and uronic acid, the latter being either beta-D-glucuronic acid (GlcA) or alpha-L-iduronic acid (IdoA). In these sugar residues, sulfation modification may be performed at various positions. Structural studies show that Hep possesses a higher degree of sulfation than HS. The biosynthesis of HS/Hep occurs with the addition of the first GlcNAc residue by EXTL3 glycosyltransferase after completion of tetrasaccharide linkage region attached to serine residue of a core protein. The chain polymeraization is then catalyzed by EXT1 and EXT2 transferases. As the chain polymerizes, HS/Hep undergoes a series of modification reactions including N-deacetylation, N-sulfation, epimerization, and subsequently O-sulfation. As final products of biosynthesis, HS is present in the form of hepran sulfate proteoglycan (HSPG) whereas Hep exists as a sugar chain without a core protein. The proteoglycan families with HS, as well as CS (chondroitin sulfate), DS (dermatan sulfate), and KS (keratan sulfate), are composed of two main types depending on the subcellular locations: cell membrane and extracellular matrix. HS/Hep has been shown to bind to a variety of molecules, such as growth factors, chemokines, morphogens, and extracellular matrix components.

Glycosaminoglycan biosynthesis, linkage tetrasaccharide (module M00057, complete in this genome)
(1) [Protein]-L-serine => (Xyl)1 (Ser)1. UDP-D-xylose + [Protein]-L-serine <=> UDP + G00154 (R05925, EC 2.4.2.26). Catalysed by protein xylosyltransferase: oxt (110188878).
(2) (Xyl)1 (Ser)1 => (Gal)1 (Xyl)1 (Ser)1. UDP-D-galactose + G00154 <=> UDP + G00155 (R05926, EC 2.4.1.133). Catalysed by xylosylprotein 4-beta-galactosyltransferase: beta4GalT7 (110190568).
(3) (Gal)1 (Xyl)1 (Ser)1 => (Gal)2 (Xyl)1 (Ser)1. UDP-D-galactose + G00155 <=> UDP + G00156 (R05927, EC 2.4.1.134). Catalysed by galactosylxylosylprotein 3-beta-galactosyltransferase: beta3GalTII (110182817).
(4) (Gal)2 (Xyl)1 (Ser)1 => (Gal)2 (GlcA)1 (Xyl)1 (Ser)1. UDP-D-glucuronate + G00156 <=> UDP + G00157 (R05928, EC 2.4.1.135). Catalysed by galactosylgalactosylxylosylprotein 3-beta-glucuronosyltransferase 3: GlcAT-I (110181804).

Glycosaminoglycan biosynthesis, heparan sulfate backbone (module M00059, complete in this genome)
(1) (Gal)2 (GlcA)1 (Xyl)1 (Ser)1 => (Gal)2 (GlcA)1 (GlcNAc)1 (Xyl)1 (Ser)1. UDP-N-acetyl-D-glucosamine + G00157 <=> UDP + G00162 (R05930, EC 2.4.1.223). Catalysed by alpha-1,4-N-acetylglucosaminyltransferase EXTL3: botv (110184038).
(2) (Gal)2 (GlcA)1 (GlcNAc)1 (Xyl)1 (Ser)1 => (Gal)2 (GlcA)2 (GlcNAc)1 (Xyl)1 (Ser)1. UDP-D-glucuronate + G00162 <=> UDP + G00163 (R05935, EC 2.4.1.225). Catalysed by glucuronyl/N-acetylglucosaminyl transferase EXT1: ttv (110177800); glucuronyl/N-acetylglucosaminyl transferase EXT2: sotv (110178267).
(3) (Gal)2 (GlcA)2 (GlcNAc)1 (Xyl)1 (Ser)1 => (Gal)2 (GlcA)2 (GlcNAc)2 (Xyl)1 (Ser)1. UDP-N-acetyl-D-glucosamine + G00163 <=> UDP + G00164 (R05936, EC 2.4.1.224). Catalysed by alpha-1,4-N-acetylglucosaminyltransferase EXTL3: botv.

Further reactions
- G00164 + UDP-D-glucuronate <=> G00165 + UDP (R10138, EC 2.4.1.225). Catalysed by glucuronyl/N-acetylglucosaminyl transferase EXT1: ttv; glucuronyl/N-acetylglucosaminyl transferase EXT2: sotv.
- G00165 + UDP-N-acetyl-D-glucosamine <=> G13062 + UDP (R10139, EC 2.4.1.224). Catalysed by glucuronyl/N-acetylglucosaminyl transferase EXT1: ttv; glucuronyl/N-acetylglucosaminyl transferase EXT2: sotv.

Other genes on the map
- sfl (110178780): LOW QUALITY PROTEIN: bifunctional heparan sulfate N-deacetylase/N-sulfotransferase [K02577; EC 3.5.1.-, 2.8.2.8]
- Hsepi (110189521): D-glucuronyl C5-epimerase [K01793; EC 5.1.3.17]
- Hs2st (110181344): heparin sulfate O-sulfotransferase isoform X1 [K02513; EC 2.8.2.-]
- Hs6st (110188425): heparan-sulfate 6-O-sulfotransferase 3 [K02514; EC 2.8.2.-]
- Hs3st-B (110180633): heparan sulfate glucosamine 3-O-sulfotransferase 6 [K07809; EC 2.8.2.30]
- Hs3st-A (110178442): uncharacterized protein LOC110178442 [K08104; EC 2.8.2.23]

Modules complete in this genome
- Glycosaminoglycan biosynthesis, linkage tetrasaccharide (M00057)
- Glycosaminoglycan biosynthesis, heparan sulfate backbone (M00059)
